Organism: Aquimarina amphilecti. Proteins placed by automatic annotation (unreviewed entries).

Sub-pathway: AMP from ADP
Step 1 of 1: adenylate kinase (EC 2.7.4.3). Genes: adk (SAMN04487910_3867, A0A1H7UT31)
  AMP + ATP = 2 ADP [RHEA:12973]

Sub-pathway: AMP from adenine
Step 1 of 1: adenine phosphoribosyltransferase (EC 2.4.2.7). Genes: apt (SAMN04487910_3674, A0A1H7UC43)
  AMP + diphosphate = 5-phospho-alpha-D-ribose 1-diphosphate + adenine [RHEA:16609]

Pathway: AMP biosynthesis via salvage pathway (purine metabolism) in Aquimarina amphilecti.
